L484_003750 targets
Morus notabilis, PlantRegMap

Method: promoter motif matches that lie in conserved elements or pass the FunTFBS conservation filter

Targets with a functional binding site (FunTFBS) (223):
L484_001199, L484_010707, L484_026535, L484_024972, L484_028048, L484_005541, L484_025329, L484_013120, L484_003903, L484_018221, L484_027735, L484_006669, L484_018677, L484_008033, L484_023356, L484_000879, L484_005208, L484_021840, L484_010890, L484_005562, L484_017377, L484_010913, L484_008236, L484_018520, L484_010403,
L484_023950, L484_012780, L484_025337, L484_017970, L484_014991, L484_013367, L484_008997, L484_017655, L484_011493, L484_024741, L484_021189, L484_027852, L484_011696, L484_013145, L484_011891, L484_020923, L484_009682, L484_025755, L484_011150, L484_017320, L484_016451, L484_004036, L484_004371, L484_017885, L484_021091,
L484_004269, L484_009870, L484_016586, L484_002336, L484_004034, L484_008373, L484_004643, L484_018996, L484_022857, L484_002881, L484_026774, L484_022439, L484_013607, L484_025869, L484_027670, L484_002835, L484_010037, L484_024150, L484_005698, L484_025404, CTD, L484_019066, L484_013774, L484_013608, L484_024151,
L484_014377, L484_026061, L484_017268, L484_010352, L484_027269, L484_008413, L484_026309, E3, L484_011565, L484_016636, L484_016658, L484_010392, L484_005036, L484_009393, L484_009621, L484_002762, L484_021107, L484_020602, hypothetical, L484_017176, L484_013956, L484_015420, L484_012926, L484_022971, L484_008582,
L484_007218, L484_016413, L484_025750, L484_006493, L484_012583, L484_020252, L484_010318, L484_021955, L484_021504, L484_011723, L484_022198, L484_019521, L484_008943, L484_005557, L484_008782, L484_005207, L484_026483, L484_004652, L484_018595, L484_024646, L484_000898, L484_006843, L484_013369, L484_013248, L484_024630,
L484_016668, L484_009816, L484_025477, L484_026593, L484_017833, L484_019946, L484_006686, L484_010286, L484_013083, L484_020410, L484_022518, L484_001547, L484_022926, L484_003201, L484_025934, L484_017669, L484_011722, L484_004484, L484_002424, L484_014670, L484_025013, L484_022414, L484_004916, L484_007721, L484_025758,
L484_016311, L484_002853, L484_022446, L484_027334, L484_027679, L484_021065, L484_019247, L484_025737, L484_020953, L484_008331, L484_021365, L484_004483, L484_013139, L484_011151, L484_026674, L484_023880, L484_008086, L484_025773, L484_004823, L484_014007, L484_016716, L484_012549, L484_024401, L484_027366, L484_019772,
L484_010916, L484_021959, L484_001677, L484_020731, L484_001920, L484_027494, L484_009877, L484_010965, L484_016958, L484_011360, L484_004268, L484_005537, L484_009954, L484_001851, L484_024696, L484_008460, L484_012799, L484_020440, L484_016433, L484_023686, L484_025449, L484_016955, L484_012390, L484_026545, L484_006906,
L484_016594, L484_019532, L484_027028, L484_026016, L484_010880, L484_027065, L484_007306, L484_015442, L484_011166, L484_001931, L484_002642, L484_011105, L484_019866, L484_015449, L484_013016, L484_012642, L484_027495, L484_002854, L484_009127, L484_017764, L484_011007, L484_005210, L484_007222

Targets with a motif in a conserved element (1704):
Aquaporin, Boron, CDPK-related, Dynamin-related, Flavin-containing, Hydroxycinnamoyl-Coenzyme, L484_000651, L484_000652, L484_000662, L484_000687, L484_000709, L484_000744, L484_000786, L484_000800, L484_000808, L484_000818, L484_000830, L484_000843, L484_000881, L484_000890, L484_000914, L484_000948, L484_000956, L484_001001, L484_001017,
L484_001081, L484_001086, L484_001090, L484_001164, L484_001165, L484_001213, L484_001222, L484_001229, L484_001239, L484_001240, L484_001268, L484_001282, L484_001328, L484_001331, L484_001336, L484_001353, L484_001355, L484_001357, L484_001468, L484_001498, L484_001627, L484_001630, L484_001633, L484_001635, L484_001636,
L484_001643, L484_001659, L484_001662, L484_001678, L484_001694, L484_001715, L484_001721, L484_001722, L484_001723, L484_001728, L484_001731, L484_001746, L484_001755, L484_001758, L484_001776, L484_001777, L484_001863, L484_001883, L484_001886, L484_001890, L484_001906, L484_001909, L484_001930, L484_001933, L484_001935,
L484_001945, L484_001959, L484_001967, L484_001974, L484_001977, L484_001979, L484_001992, L484_001994, L484_002027, L484_002046, L484_002049, L484_002052, L484_002064, L484_002108, L484_002145, L484_002166, L484_002185, L484_002194, L484_002198, L484_002222, L484_002225, L484_002226, L484_002227, L484_002240, L484_002260,
L484_002277, L484_002292, L484_002311, L484_002322, L484_002327, L484_002349, L484_002379, L484_002382, L484_002383, L484_002386, L484_002390, L484_002401, L484_002415, L484_002423, L484_002449, L484_002465, L484_002471, L484_002477, L484_002493, L484_002499, L484_002520, L484_002538, L484_002542, L484_002543, L484_002579,
L484_002590, L484_002597, L484_002639, L484_002681, L484_002688, L484_002689, L484_002726, L484_002728, L484_002741, L484_002755, L484_002815, L484_002855, L484_002856, L484_002922, L484_002928, L484_002929, L484_002931, L484_002994, L484_002999, L484_003001, L484_003002, L484_003004, L484_003010, L484_003011, L484_003031,
L484_003035, L484_003036, L484_003063, L484_003089, L484_003090, L484_003103, L484_003121, L484_003142, L484_003165, L484_003166, L484_003213, L484_003252, L484_003255, L484_003258, L484_003275, L484_003276, L484_003313, L484_003314, L484_003317, L484_003327, L484_003374, L484_003377, L484_003379, L484_003384, L484_003438,
L484_003440, L484_003449, L484_003451, L484_003458, L484_003461, L484_003462, L484_003491, L484_003495, L484_003536, L484_003545, L484_003557, L484_003569, L484_003616, L484_003617, L484_003639, L484_003645, L484_003657, L484_003684, L484_003685, L484_003707, L484_003740, L484_003742, L484_003747, L484_003750, L484_003751,
L484_003776, L484_003806, L484_003854, L484_003881, L484_003899, L484_003915, L484_003960, L484_003965, L484_003974, L484_003975, L484_003976, L484_003977, L484_004042, L484_004048, L484_004104, L484_004112, L484_004131, L484_004166, L484_004230, L484_004247, L484_004259, L484_004261, L484_004276, L484_004279, L484_004309,
L484_004313, L484_004325, L484_004326, L484_004349, L484_004353, L484_004354, L484_004364, L484_004366, L484_004425, L484_004426, L484_004443, L484_004451, L484_004460, L484_004463, L484_004465, L484_004487, L484_004510, L484_004539, L484_004544, L484_004546, L484_004581, L484_004596, L484_004599, L484_004602, L484_004617,
L484_004618, L484_004654, L484_004660, L484_004675, L484_004738, L484_004743, L484_004750, L484_004766, L484_004771, L484_004772, L484_004826, L484_004828, L484_004850, L484_004857, L484_004859, L484_004893, L484_004896, L484_004946, L484_004956, L484_004984, L484_004986, L484_004995, L484_005027, L484_005058, L484_005080,
L484_005082, L484_005107, L484_005120, L484_005121, L484_005137, L484_005145, L484_005169, L484_005202, L484_005213, L484_005221, L484_005229, L484_005236, L484_005241, L484_005243, L484_005264, L484_005272, L484_005280, L484_005290, L484_005291, L484_005308, L484_005321, L484_005350, L484_005361, L484_005375, L484_005378,
L484_005425, L484_005428, L484_005444, L484_005470, L484_005504, L484_005506, L484_005516, L484_005540, L484_005558, L484_005563, L484_005567, L484_005600, L484_005633, L484_005636, L484_005637, L484_005654, L484_005657, L484_005671, L484_005684, L484_005706, L484_005707, L484_005722, L484_005732, L484_005761, L484_005764,
L484_005776, L484_005805, L484_005810, L484_005811, L484_005849, L484_005874, L484_005889, L484_005900, L484_005913, L484_005927, L484_005928, L484_005931, L484_005972, L484_005973, L484_006010, L484_006014, L484_006053, L484_006055, L484_006058, L484_006064, L484_006070, L484_006074, L484_006138, L484_006152, L484_006154,
L484_006164, L484_006170, L484_006189, L484_006291, L484_006309, L484_006334, L484_006389, L484_006401, L484_006415, L484_006441, L484_006495, L484_006526, L484_006533, L484_006534, L484_006558, L484_006584, L484_006587, L484_006603, L484_006610, L484_006623, L484_006629, L484_006649, L484_006651, L484_006666, L484_006667,
L484_006688, L484_006696, L484_006735, L484_006738, L484_006744, L484_006755, L484_006790, L484_006794, L484_006809, L484_006813, L484_006815, L484_006832, L484_006875, L484_006888, L484_006905, L484_006908, L484_006929, L484_006943, L484_006946, L484_006949, L484_006950, L484_006962, L484_006972, L484_006986, L484_006996,
L484_006999, L484_007016, L484_007063, L484_007065, L484_007088, L484_007156, L484_007162, L484_007182, L484_007187, L484_007188, L484_007197, L484_007215, L484_007231, L484_007235, L484_007238, L484_007252, L484_007255, L484_007257, L484_007273, L484_007277, L484_007297, L484_007335, L484_007352, L484_007369, L484_007373,
L484_007374, L484_007376, L484_007381, L484_007402, L484_007410, L484_007435, L484_007436, L484_007453, L484_007459, L484_007460, L484_007475, L484_007477, L484_007491, L484_007492, L484_007509, L484_007531, L484_007535, L484_007538, L484_007554, L484_007559, L484_007573, L484_007581, L484_007586, L484_007590, L484_007612,
L484_007641, L484_007645, L484_007651, L484_007653, L484_007660, L484_007664, L484_007672, L484_007677, L484_007678, L484_007685, L484_007688, L484_007702, L484_007712, L484_007722, L484_007728, L484_007729, L484_007738, L484_007757, L484_007789, L484_007790, L484_007823, L484_007826, L484_007830, L484_007868, L484_007880,
L484_007894, L484_007908, L484_007909, L484_007922, L484_007926, L484_007930, L484_007939, L484_007950, L484_007958, L484_007967, L484_007969, L484_007994, L484_007995, L484_008001, L484_008010, L484_008011, L484_008042, L484_008063, L484_008107, L484_008115, L484_008140, L484_008161, L484_008162, L484_008165, L484_008221,
L484_008224, L484_008264, L484_008295, L484_008304, L484_008327, L484_008346, L484_008362, L484_008370, L484_008386, L484_008419, L484_008420, L484_008497, L484_008500, L484_008508, L484_008517, L484_008533, L484_008541, L484_008542, L484_008551, L484_008566, L484_008583, L484_008611, L484_008626, L484_008628, L484_008641,
L484_008653, L484_008666, L484_008689, L484_008692, L484_008699, L484_008714, L484_008725, L484_008728, L484_008795, L484_008798, L484_008807, L484_008829, L484_008833, L484_008845, L484_008863, L484_008875, L484_008880, L484_008895, L484_008899, L484_008907, L484_008921, L484_008927, L484_008936, L484_008938, L484_008955,
L484_008958, L484_008961, L484_008990, L484_009010, L484_009011, L484_009014, L484_009027, L484_009034, L484_009089, L484_009090, L484_009098, L484_009109, L484_009130, L484_009132, L484_009133, L484_009137, L484_009151, L484_009174, L484_009179, L484_009191, L484_009208, L484_009209, L484_009214, L484_009243, L484_009250,
L484_009266, L484_009294, L484_009305, L484_009357, L484_009375, L484_009388, L484_009389, L484_009395, L484_009396, L484_009418, L484_009422, L484_009443, L484_009474, L484_009493, L484_009567, L484_009576, L484_009610, L484_009625, L484_009635, L484_009661, L484_009668, L484_009729, L484_009733, L484_009780, L484_009800,
L484_009820, L484_009822, L484_009825, L484_009836, L484_009847, L484_009887, L484_009941, L484_009964, L484_009966, L484_009974, L484_009988, L484_010001, L484_010018, L484_010024, L484_010053, L484_010061, L484_010089, L484_010091, L484_010094, L484_010097, L484_010098, L484_010100, L484_010102, L484_010103, L484_010114,
L484_010181, L484_010231, L484_010245, L484_010268, L484_010275, L484_010287, L484_010321, L484_010340, L484_010342, L484_010343, L484_010345, L484_010365, L484_010370, L484_010396, L484_010401, L484_010407, L484_010419, L484_010420, L484_010433, L484_010484, L484_010508, L484_010513, L484_010521, L484_010540, L484_010560,
L484_010594, L484_010644, L484_010673, L484_010676, L484_010690, L484_010709, L484_010711, L484_010712, L484_010732, L484_010756, L484_010774, L484_010791, L484_010813, L484_010820, L484_010850, L484_010853, L484_010863, L484_010899, L484_010922, L484_010956, L484_010969, L484_010972, L484_010976, L484_010979, L484_011031,
L484_011050, L484_011054, L484_011069, L484_011081, L484_011098, L484_011134, L484_011176, L484_011186, L484_011199, L484_011207, L484_011231, L484_011236, L484_011257, L484_011265, L484_011268, L484_011275, L484_011276, L484_011280, L484_011293, L484_011320, L484_011326, L484_011334, L484_011344, L484_011366, L484_011402,
L484_011481, L484_011505, L484_011507, L484_011512, L484_011562, L484_011603, L484_011607, L484_011625, L484_011633, L484_011635, L484_011655, L484_011664, L484_011672, L484_011673, L484_011693, L484_011699, L484_011734, L484_011766, L484_011774, L484_011814, L484_011815, L484_011828, L484_011830, L484_011833, L484_011839,
L484_011848, L484_011888, L484_011901, L484_011929, L484_011949, L484_011952, L484_011989, L484_012016, L484_012041, L484_012047, L484_012061, L484_012086, L484_012099, L484_012103, L484_012143, L484_012159, L484_012174, L484_012180, L484_012188, L484_012208, L484_012232, L484_012237, L484_012239, L484_012248, L484_012280,
L484_012281, L484_012306, L484_012336, L484_012352, L484_012359, L484_012399, L484_012408, L484_012431, L484_012442, L484_012457, L484_012458, L484_012475, L484_012476, L484_012479, L484_012485, L484_012501, L484_012524, L484_012543, L484_012548, L484_012551, L484_012555, L484_012559, L484_012589, L484_012619, L484_012638,
L484_012646, L484_012648, L484_012650, L484_012662, L484_012728, L484_012763, L484_012766, L484_012823, L484_012829, L484_012841, L484_012850, L484_012866, L484_012906, L484_012909, L484_012914, L484_012928, L484_012932, L484_012945, L484_012965, L484_012967, L484_013005, L484_013017, L484_013042, L484_013045, L484_013085,
L484_013089, L484_013107, L484_013109, L484_013138, L484_013163, L484_013172, L484_013190, L484_013228, L484_013235, L484_013252, L484_013291, L484_013308, L484_013324, L484_013363, L484_013371, L484_013416, L484_013420, L484_013446, L484_013448, L484_013452, L484_013453, L484_013454, L484_013462, L484_013622, L484_013631,
L484_013632, L484_013654, L484_013678, L484_013680, L484_013683, L484_013717, L484_013749, L484_013757, L484_013763, L484_013764, L484_013775, L484_013778, L484_013784, L484_013786, L484_013804, L484_013829, L484_013857, L484_013868, L484_013871, L484_013919, L484_013953, L484_013957, L484_013984, L484_014055, L484_014057,
L484_014073, L484_014104, L484_014105, L484_014119, L484_014123, L484_014148, L484_014151, L484_014175, L484_014182, L484_014183, L484_014185, L484_014213, L484_014214, L484_014223, L484_014261, L484_014284, L484_014304, L484_014320, L484_014376, L484_014395, L484_014403, L484_014419, L484_014437, L484_014439, L484_014444,
L484_014458, L484_014463, L484_014467, L484_014471, L484_014487, L484_014488, L484_014490, L484_014494, L484_014523, L484_014542, L484_014544, L484_014547, L484_014552, L484_014555, L484_014569, L484_014579, L484_014594, L484_014599, L484_014607, L484_014611, L484_014612, L484_014620, L484_014621, L484_014673, L484_014748,
L484_014803, L484_014814, L484_014834, L484_014864, L484_014879, L484_014910, L484_014930, L484_014939, L484_014940, L484_014942, L484_014944, L484_014958, L484_014976, L484_015003, L484_015019, L484_015026, L484_015038, L484_015039, L484_015055, L484_015058, L484_015068, L484_015070, L484_015072, L484_015077, L484_015078,
L484_015092, L484_015102, L484_015117, L484_015122, L484_015129, L484_015140, L484_015149, L484_015153, L484_015294, L484_015306, L484_015308, L484_015310, L484_015318, L484_015321, L484_015341, L484_015342, L484_015351, L484_015373, L484_015377, L484_015382, L484_015387, L484_015413, L484_015458, L484_015485, L484_015486,
L484_015502, L484_015539, L484_015572, L484_015596, L484_015633, L484_015640, L484_015685, L484_015696, L484_015758, L484_015766, L484_015780, L484_015781, L484_015809, L484_015814, L484_015827, L484_015835, L484_015839, L484_015840, L484_015869, L484_015889, L484_015903, L484_015942, L484_015943, L484_015965, L484_015984,
L484_016001, L484_016026, L484_016031, L484_016034, L484_016055, L484_016057, L484_016064, L484_016076, L484_016090, L484_016094, L484_016182, L484_016190, L484_016236, L484_016259, L484_016266, L484_016282, L484_016283, L484_016292, L484_016303, L484_016312, L484_016313, L484_016314, L484_016315, L484_016360, L484_016366,
L484_016375, L484_016431, L484_016432, L484_016443, L484_016468, L484_016475, L484_016480, L484_016498, L484_016499, L484_016508, L484_016524, L484_016525, L484_016540, L484_016559, L484_016561, L484_016588, L484_016661, L484_016678, L484_016680, L484_016695, L484_016722, L484_016762, L484_016770, L484_016798, L484_016802,
L484_016819, L484_016820, L484_016837, L484_016855, L484_016887, L484_016896, L484_016903, L484_016931, L484_016947, L484_016985, L484_017051, L484_017060, L484_017067, L484_017068, L484_017078, L484_017085, L484_017093, L484_017104, L484_017116, L484_017121, L484_017122, L484_017128, L484_017130, L484_017132, L484_017135,
L484_017152, L484_017157, L484_017189, L484_017191, L484_017196, L484_017205, L484_017230, L484_017233, L484_017245, L484_017264, L484_017271, L484_017280, L484_017286, L484_017326, L484_017387, L484_017430, L484_017433, L484_017443, L484_017463, L484_017491, L484_017512, L484_017515, L484_017518, L484_017524, L484_017529,
L484_017530, L484_017560, L484_017580, L484_017588, L484_017692, L484_017693, L484_017709, L484_017710, L484_017712, L484_017714, L484_017721, L484_017757, L484_017765, L484_017766, L484_017768, L484_017819, L484_017844, L484_017847, L484_017853, L484_017858, L484_017874, L484_017875, L484_017879, L484_017882, L484_017902,
L484_017972, L484_017976, L484_018022, L484_018025, L484_018041, L484_018052, L484_018077, L484_018078, L484_018088, L484_018092, L484_018096, L484_018097, L484_018100, L484_018141, L484_018150, L484_018163, L484_018172, L484_018173, L484_018181, L484_018228, L484_018247, L484_018257, L484_018259, L484_018273, L484_018334,
L484_018337, L484_018358, L484_018365, L484_018370, L484_018397, L484_018398, L484_018405, L484_018424, L484_018429, L484_018460, L484_018464, L484_018473, L484_018485, L484_018581, L484_018616, L484_018618, L484_018625, L484_018626, L484_018651, L484_018669, L484_018683, L484_018684, L484_018687, L484_018712, L484_018723,
L484_018764, L484_018772, L484_018773, L484_018786, L484_018812, L484_018816, L484_018819, L484_018821, L484_018842, L484_018856, L484_018965, L484_018970, L484_018985, L484_018988, L484_018997, L484_019003, L484_019004, L484_019041, L484_019074, L484_019109, L484_019150, L484_019163, L484_019164, L484_019172, L484_019179,
L484_019182, L484_019213, L484_019225, L484_019227, L484_019231, L484_019238, L484_019288, L484_019294, L484_019306, L484_019319, L484_019336, L484_019398, L484_019402, L484_019421, L484_019437, L484_019486, L484_019515, L484_019554, L484_019556, L484_019588, L484_019633, L484_019664, L484_019668, L484_019681, L484_019696,
L484_019700, L484_019705, L484_019767, L484_019785, L484_019788, L484_019822, L484_019855, L484_019861, L484_019878, L484_019900, L484_019907, L484_019940, L484_019967, L484_019970, L484_019979, L484_019980, L484_019981, L484_020016, L484_020019, L484_020110, L484_020117, L484_020133, L484_020151, L484_020171, L484_020188,
L484_020193, L484_020250, L484_020262, L484_020273, L484_020276, L484_020280, L484_020287, L484_020302, L484_020303, L484_020322, L484_020324, L484_020331, L484_020347, L484_020350, L484_020365, L484_020372, L484_020380, L484_020391, L484_020418, L484_020429, L484_020442, L484_020488, L484_020515, L484_020516, L484_020517,
L484_020536, L484_020609, L484_020636, L484_020675, L484_020680, L484_020682, L484_020688, L484_020698, L484_020699, L484_020722, L484_020747, L484_020763, L484_020786, L484_020849, L484_020854, L484_020870, L484_020930, L484_020934, L484_020937, L484_020974, L484_021067, L484_021076, L484_021117, L484_021123, L484_021128,
L484_021134, L484_021140, L484_021142, L484_021182, L484_021185, L484_021209, L484_021255, L484_021279, L484_021289, L484_021301, L484_021302, L484_021311, L484_021314, L484_021343, L484_021352, L484_021397, L484_021420, L484_021457, L484_021473, L484_021474, L484_021491, L484_021533, L484_021568, L484_021585, L484_021591,
L484_021645, L484_021653, L484_021675, L484_021682, L484_021702, L484_021724, L484_021796, L484_021811, L484_021831, L484_021852, L484_021853, L484_021854, L484_021891, L484_021893, L484_021911, L484_021923, L484_021961, L484_021976, L484_021989, L484_022033, L484_022051, L484_022069, L484_022075, L484_022084, L484_022123,
L484_022156, L484_022164, L484_022183, L484_022184, L484_022194, L484_022195, L484_022211, L484_022279, L484_022299, L484_022305, L484_022323, L484_022327, L484_022328, L484_022334, L484_022339, L484_022363, L484_022431, L484_022436, L484_022445, L484_022447, L484_022449, L484_022459, L484_022460, L484_022468, L484_022469,
L484_022471, L484_022502, L484_022506, L484_022514, L484_022530, L484_022537, L484_022548, L484_022567, L484_022583, L484_022596, L484_022704, L484_022740, L484_022746, L484_022758, L484_022764, L484_022768, L484_022785, L484_022786, L484_022827, L484_022832, L484_022837, L484_022841, L484_022897, L484_022924, L484_022934,
L484_022938, L484_022958, L484_022968, L484_022969, L484_022980, L484_023056, L484_023069, L484_023142, L484_023158, L484_023168, L484_023171, L484_023186, L484_023204, L484_023205, L484_023210, L484_023229, L484_023242, L484_023245, L484_023250, L484_023255, L484_023264, L484_023279, L484_023290, L484_023318, L484_023348,
L484_023349, L484_023352, L484_023370, L484_023385, L484_023393, L484_023399, L484_023437, L484_023440, L484_023469, L484_023475, L484_023507, L484_023516, L484_023518, L484_023525, L484_023532, L484_023546, L484_023562, L484_023577, L484_023584, L484_023588, L484_023596, L484_023597, L484_023603, L484_023619, L484_023640,
L484_023641, L484_023650, L484_023685, L484_023721, L484_023758, L484_023769, L484_023790, L484_023806, L484_023830, L484_023849, L484_023851, L484_023896, L484_023898, L484_023931, L484_023937, L484_023973, L484_023974, L484_023978, L484_023980, L484_023981, L484_023984, L484_023987, L484_023996, L484_024023, L484_024049,
L484_024076, L484_024119, L484_024124, L484_024136, L484_024157, L484_024170, L484_024175, L484_024184, L484_024213, L484_024230, L484_024240, L484_024256, L484_024272, L484_024297, L484_024299, L484_024336, L484_024374, L484_024378, L484_024391, L484_024399, L484_024405, L484_024439, L484_024447, L484_024454, L484_024460,
L484_024467, L484_024470, L484_024475, L484_024476, L484_024496, L484_024511, L484_024515, L484_024560, L484_024593, L484_024621, L484_024626, L484_024632, L484_024647, L484_024657, L484_024742, L484_024743, L484_024766, L484_024781, L484_024784, L484_024788, L484_024837, L484_024844, L484_024866, L484_024868, L484_024869,
L484_024874, L484_024878, L484_024916, L484_024952, L484_024977, L484_024979, L484_024980, L484_024986, L484_025004, L484_025036, L484_025062, L484_025074, L484_025077, L484_025079, L484_025130, L484_025140, L484_025153, L484_025171, L484_025203, L484_025230, L484_025235, L484_025243, L484_025277, L484_025289, L484_025307,
L484_025308, L484_025309, L484_025421, L484_025429, L484_025437, L484_025454, L484_025530, L484_025585, L484_025591, L484_025601, L484_025603, L484_025629, L484_025637, L484_025665, L484_025684, L484_025685, L484_025691, L484_025693, L484_025703, L484_025706, L484_025789, L484_025797, L484_025811, L484_025829, L484_025841,
L484_025845, L484_025865, L484_025870, L484_025883, L484_025894, L484_025960, L484_025985, L484_026006, L484_026038, L484_026040, L484_026053, L484_026058, L484_026079, L484_026088, L484_026089, L484_026094, L484_026117, L484_026190, L484_026207, L484_026219, L484_026221, L484_026230, L484_026240, L484_026247, L484_026248,
L484_026262, L484_026278, L484_026284, L484_026285, L484_026287, L484_026290, L484_026298, L484_026328, L484_026341, L484_026344, L484_026364, L484_026367, L484_026375, L484_026398, L484_026404, L484_026405, L484_026410, L484_026418, L484_026523, L484_026530, L484_026563, L484_026578, L484_026612, L484_026624, L484_026626,
L484_026632, L484_026638, L484_026649, L484_026653, L484_026654, L484_026658, L484_026673, L484_026682, L484_026694, L484_026700, L484_026704, L484_026706, L484_026707, L484_026709, L484_026721, L484_026725, L484_026755, L484_026793, L484_026837, L484_026846, L484_026847, L484_026870, L484_026875, L484_026877, L484_026892,
L484_026909, L484_026917, L484_026979, L484_027012, L484_027016, L484_027023, L484_027039, L484_027071, L484_027074, L484_027081, L484_027084, L484_027092, L484_027123, L484_027132, L484_027140, L484_027166, L484_027187, L484_027235, L484_027243, L484_027253, L484_027254, L484_027262, L484_027274, L484_027277, L484_027299,
L484_027321, L484_027335, L484_027350, L484_027364, L484_027389, L484_027404, L484_027423, L484_027432, L484_027433, L484_027438, L484_027457, L484_027470, L484_027477, L484_027500, L484_027523, L484_027524, L484_027529, L484_027531, L484_027537, L484_027546, L484_027586, L484_027588, L484_027628, L484_027637, L484_027640,
L484_027690, L484_027695, L484_027709, L484_027711, L484_027750, L484_027773, L484_027776, L484_027777, L484_027790, L484_027798, L484_027806, L484_027829, L484_027833, L484_027900, L484_027905, L484_027907, L484_027928, L484_027954, L484_027965, L484_027978, L484_028023, L484_028036, L484_028057, L484_028074, L484_028086,
L484_028100, Mitochondrial, Protein, Uncharacterized
